Glycine, serine and threonine metabolism - Mucilaginibacter ginsenosidivorans
KEGG pathway mgin00260
Organism: Mucilaginibacter ginsenosidivorans (Prokaryotes > Bacteria > Bacteroidota > Mucilaginibacter)
The steps and any description are KEGG's general ones. This genome's genes are matched to them by orthology.
Class: Metabolism > Amino acid metabolism

[Threonine biosynthesis, aspartate => homoserine => threonine (module M00018, complete in this genome)]
1. L-Aspartate => 4-Phospho-L-aspartate. ATP + L-Aspartate <=> ADP + 4-Phospho-L-aspartate (R00480, EC 2.7.2.4). Catalysed by aspartate kinase: FRZ54_16360, FRZ54_19250, FRZ54_22535; bifunctional aspartokinase / homoserine dehydrogenase 1: thrA (FRZ54_04075).
2. 4-Phospho-L-aspartate => L-Aspartate 4-semialdehyde. L-Aspartate 4-semialdehyde + Orthophosphate + NADP+ <=> 4-Phospho-L-aspartate + NADPH + H+ (R02291, EC 1.2.1.11). Catalysed by aspartate-semialdehyde dehydrogenase: FRZ54_09025.
3. L-Aspartate 4-semialdehyde <=> L-Homoserine. L-Homoserine + NAD+ <=> L-Aspartate 4-semialdehyde + NADH + H+ (R01773, EC 1.1.1.3). Catalysed by homoserine dehydrogenase: FRZ54_17455; bifunctional aspartokinase / homoserine dehydrogenase 1: thrA. Alternatively: L-Homoserine + NADP+ <=> L-Aspartate 4-semialdehyde + NADPH + H+ (R01775, EC 1.1.1.3). Catalysed by homoserine dehydrogenase: FRZ54_17455; bifunctional aspartokinase / homoserine dehydrogenase 1: thrA.
4. L-Homoserine => O-Phospho-L-homoserine. ATP + L-Homoserine <=> ADP + O-Phospho-L-homoserine (R01771, EC 2.7.1.39). Catalysed by homoserine kinase: FRZ54_04080.
5. O-Phospho-L-homoserine => L-Threonine. O-Phospho-L-homoserine + H2O <=> L-Threonine + Orthophosphate (R01466, EC 4.2.3.1). Catalysed by threonine synthase: thrC (FRZ54_04085).

[Glycine cleavage system (module M00621, complete in this genome)]
1. Glycine + Lipoylprotein <=> [Protein]-S8-aminomethyldihydrolipoyllysine + CO2 (R03425, EC 1.4.4.2). Catalysed by glycine cleavage system P protein (glycine dehydrogenase): gcvP (FRZ54_08755).
2. [Protein]-S8-aminomethyldihydrolipoyllysine + Tetrahydrofolate <=> Dihydrolipoylprotein + 5,10-Methylenetetrahydrofolate + Ammonia (R04125, EC 2.1.2.10). Catalysed by glycine cleavage system T protein (aminomethyltransferase): gcvT (FRZ54_04050).
3. Dihydrolipoylprotein => Lipoylprotein. Dihydrolipoylprotein + NAD+ <=> Lipoylprotein + NADH + H+ (R03815, EC 1.8.1.4). Catalysed by dihydrolipoyl dehydrogenase: lpdA (FRZ54_15130), lpdA (FRZ54_23690).
4. From the substrate of step 2: Glycine + Tetrahydrofolate => Ammonia + 5,10-Methylenetetrahydrofolate. Glycine + Tetrahydrofolate + NAD+ <=> 5,10-Methylenetetrahydrofolate + Ammonia + CO2 + NADH + H+ (R01221, EC 1.4.1.27). Catalysed by glycine cleavage system P protein (glycine dehydrogenase): gcvP; dihydrolipoyl dehydrogenase: lpdA; glycine cleavage system T protein (aminomethyltransferase): gcvT; glycine cleavage system H protein: gcvH (FRZ54_01810).

[Cysteine biosynthesis, homocysteine + serine => cysteine (module M00338, complete in this genome)]
1. L-Serine + L-Homocysteine => L-Cystathionine. L-Serine + L-Homocysteine <=> L-Cystathionine + H2O (R01290, EC 4.2.1.22). Catalysed by cystathionine beta-synthase: FRZ54_20230.
2. L-Cystathionine <=> L-Cysteine. L-Cystathionine + H2O <=> L-Cysteine + Ammonia + 2-Oxobutanoate (R01001, EC 4.4.1.1). Catalysed by cystathionine gamma-lyase: FRZ54_16430.

[Serine biosynthesis, glycerate-3P => serine (module M00020, partly present)]
1. 3-Phospho-D-glycerate <=> 3-Phosphonooxypyruvate. 3-Phospho-D-glycerate + NAD+ <=> 3-Phosphonooxypyruvate + NADH + H+ (R01513, EC 1.1.1.95). Catalysed by D-3-phosphoglycerate dehydrogenase / 2-oxoglutarate reductase: FRZ54_00135, FRZ54_01695, FRZ54_17385.
2. 3-Phosphonooxypyruvate <=> O-Phospho-L-serine. O-Phospho-L-serine + 2-Oxoglutarate <=> 3-Phosphonooxypyruvate + L-Glutamate (R04173, EC 2.6.1.52). Catalysed by phosphoserine aminotransferase: serC (FRZ54_17380).
3. O-Phospho-L-serine => L-Serine. Reaction R00582. No gene is listed for this step.

[Further reactions]
- Glycine <=> L-Serine. 5,10-Methylenetetrahydrofolate + Glycine + H2O <=> Tetrahydrofolate + L-Serine (R00945, EC 2.1.2.1). Catalysed by glycine hydroxymethyltransferase: FRZ54_00420.
- L-Serine => Pyruvate. L-Serine <=> Pyruvate + Ammonia (R00220, EC 4.3.1.17, 4.3.1.19). Catalysed by L-serine dehydratase: FRZ54_00230; threonine dehydratase: ilvA (FRZ54_10775).
- L-Threonine <=> Glycine. L-Threonine <=> Glycine + Acetaldehyde (R00751, EC 4.1.2.48). Catalysed by threonine aldolase: FRZ54_15585, FRZ54_19305.
- Glycine <=> L-2-Amino-3-oxobutanoic acid. Acetyl-CoA + Glycine <=> CoA + L-2-Amino-3-oxobutanoic acid (R00371, EC 2.3.1.29). Catalysed by glycine C-acetyltransferase: FRZ54_07520, kbl (FRZ54_08920), FRZ54_11080.
- Aminoacetone => Methylglyoxal. Aminoacetone + H2O + Oxygen <=> Methylglyoxal + Ammonia + Hydrogen peroxide (R02529, EC 1.4.3.4). Catalysed by monoamine oxidase: FRZ54_14725.
- Glycine <=> L-Allothreonine. L-Allothreonine <=> Glycine + Acetaldehyde (R06171, EC 4.1.2.48). Catalysed by threonine aldolase: FRZ54_15585, FRZ54_19305.
- L-Allothreonine => L-2-Amino-3-oxobutanoic acid. L-Allothreonine + NADP+ <=> L-2-Amino-3-oxobutanoic acid + NADPH + H+ (R10851, EC 1.1.1.381). Catalysed by 3-hydroxy acid dehydrogenase / malonic semialdehyde reductase: FRZ54_21485.
- L-Threonine => 2-Oxobutanoate. L-Threonine <=> 2-Oxobutanoate + Ammonia (R00996, EC 4.3.1.19). Catalysed by threonine dehydratase: ilvA.
- L-Serine => L-Cysteine. L-Serine + Hydrogen sulfide <=> L-Cysteine + H2O (R00891, EC 4.2.1.22). Catalysed by cystathionine beta-synthase: FRZ54_20230.
- L-Serine => Phosphatidylserine. CDP-diacylglycerol + L-Serine <=> CMP + Phosphatidylserine (R01800, EC 2.7.8.8). Catalysed by CDP-diacylglycerol---serine O-phosphatidyltransferase: FRZ54_20465.
- L-Serine => L-Tryptophan. L-Serine + Indoleglycerol phosphate <=> L-Tryptophan + D-Glyceraldehyde 3-phosphate + H2O (R02722, EC 4.2.1.20). Catalysed by tryptophan synthase alpha chain: FRZ54_15055; tryptophan synthase beta chain: trpB (FRZ54_15050).
- D-Glycerate => 2-Phospho-D-glycerate. D-Glycerate + ATP <=> 2-Phospho-D-glycerate + ADP (R08572, EC 2.7.1.165). Catalysed by glycerate 2-kinase: FRZ54_03250.
- 2-Phospho-D-glycerate <=> 3-Phospho-D-glycerate (R01518, EC 5.4.2.11, 5.4.2.12). Catalysed by 2,3-bisphosphoglycerate-dependent phosphoglycerate mutase: gpmA (FRZ54_18510); 2,3-bisphosphoglycerate-independent phosphoglycerate mutase: FRZ54_21290.

[Modules complete in this genome]
- Cysteine biosynthesis, homocysteine + serine => cysteine (M00338)
- Threonine biosynthesis, aspartate => homoserine => threonine (M00018)
- Glycine cleavage system (M00621)
